One subsystem of 9305 (GEMsforTrophicLevels), a genome-scale metabolic model of Sarcophilus harrisii: 9 reactions and 11 genes.

- 3-sulfinoalanine + AKG + H+ -> 3-sulfinylpyruvic acid + glutamate in the cytosol. HMR_3861 (EC 2.6.1.1), encoded by GOT1.
- 3-sulfinylpyruvic acid + H2O -> H+ + pyruvate + sulfite in the cytosol. HMR_3851, no gene assigned.
- 3-sulfinylpyruvic acid + H2O -> H+ + pyruvate + sulfite in the mitochondria. HMR_3866, no gene assigned.
- SAM + THF -> 5-methyl-THF + SAH in the cytosol. Histamine N-Methyltransferase (EC 2.1.1.8), encoded by HNMT.
- H2O + PAPS -> adenylyl sulfate + Pi in the cytosol. HMR_4187 (EC 3.1.3.7), encoded by BPNT1 or BPNT2. PMID 10224133.
- 2 H+ + 4 NADPH + PAPS -> activated sulphur + 3 H2O + 4 NADP+ + PAP in the cytosol. HMR_4188, no gene assigned.
- H2O + PAP -> AMP + Pi in the cytosol. HMR_4084 (EC 3.1.3.7), encoded by BPNT1 or BPNT2. PMID 10224133.
- dimethylglycine + H+ + SAH -> SAM + sarcosine in the cytosol. S-Adenosyl-L-Methionine:Sarcosine N-Methyltransferase (EC 1.5.8.4), encoded by SARDH or DMGDH.
- SAM -> activated methyl group + SAH in the cytosol. HMR_4842 (EC 1.2.1.5), encoded by ALDH3A1 or ALDH1A3 or ALDH3B1 or LOC100933346 or ENSSHAG00000031826.

Genes: GOT1, HNMT, BPNT1, BPNT2, SARDH, DMGDH, ALDH3A1, ALDH1A3, ALDH3B1, LOC100933346, ENSSHAG00000031826

Subsystem: Sulfur metabolism